A KEGG organism pathway
Organism: Methylobacterium nodulans (Prokaryotes > Bacteria > Alphaproteobacteria > Methylobacterium)
Derived from the reference map by orthology, which does not show that the pathway is active here.

## Reaction sequence 1
Step 1: Propanoyl-CoA => (S)-Methylmalonyl-CoA. ATP + Propanoyl-CoA + HCO3- <=> ADP + Orthophosphate + (S)-Methylmalonyl-CoA (R01859, EC 6.4.1.3). Catalysed by propionyl-CoA carboxylase alpha subunit: Mnod_1878; propionyl-CoA carboxylase beta subunit: Mnod_5510.
Step 2: (S)-Methylmalonyl-CoA => (R)-Methylmalonyl-CoA. (R)-Methylmalonyl-CoA <=> (S)-Methylmalonyl-CoA (R02765, EC 5.1.99.1). Catalysed by methylmalonyl-CoA/ethylmalonyl-CoA epimerase: Mnod_4142.
Step 3: (R)-Methylmalonyl-CoA <=> Succinyl-CoA (R00833, EC 5.4.99.2). Catalysed by methylmalonyl-CoA mutase: Mnod_4573, Mnod_5425.

## Reaction sequence 2 (genes listed for only part of it)
Step 1: Acetyl-CoA => Acetoacetyl-CoA. 2 Acetyl-CoA <=> CoA + Acetoacetyl-CoA (R00238, EC 2.3.1.9). Catalysed by acetyl-CoA C-acetyltransferase: Mnod_3077, Mnod_3980, Mnod_4781, Mnod_5240, Mnod_5917, Mnod_6744, Mnod_7471.
Step 2: Acetoacetyl-CoA => (R)-3-Hydroxybutanoyl-CoA. (R)-3-Hydroxybutanoyl-CoA + NADP+ <=> Acetoacetyl-CoA + NADPH + H+ (R01977, EC 1.1.1.36). Catalysed by acetoacetyl-CoA reductase: Mnod_4780, Mnod_5916.
Step 3: (R)-3-Hydroxybutanoyl-CoA => Crotonoyl-CoA. (R)-3-Hydroxybutanoyl-CoA <=> Crotonoyl-CoA + H2O (R03027, EC 4.2.1.55). Catalysed by 3-hydroxybutyryl-CoA dehydratase: Mnod_5970, Mnod_7894.
Step 4: Crotonoyl-CoA => (2S)-Ethylmalonyl-CoA. (2S)-Ethylmalonyl-CoA + NADP+ <=> Crotonoyl-CoA + CO2 + NADPH + H+ (R09291, EC 1.3.1.85). Catalysed by crotonyl-CoA carboxylase/reductase: Mnod_0039.
Step 5: (2S)-Ethylmalonyl-CoA <=> (2R)-Ethylmalonyl-CoA (R09979, EC 5.1.99.1). Catalysed by methylmalonyl-CoA/ethylmalonyl-CoA epimerase: Mnod_4142.
Step 6: (2R)-Ethylmalonyl-CoA <=> (2S)-Methylsuccinyl-CoA (R09292, EC 5.4.99.63). Catalysed by ethylmalonyl-CoA mutase: Mnod_0038.
Step 7: (2S)-Methylsuccinyl-CoA => 2-Methylfumaryl-CoA. (2S)-Methylsuccinyl-CoA + Electron-transferring flavoprotein <=> 2-Methylfumaryl-CoA + Reduced electron-transferring flavoprotein (R09293, EC 1.3.8.12). Catalysed by (2S)-methylsuccinyl-CoA dehydrogenase: Mnod_4511.
Step 8: 2-Methylfumaryl-CoA => L-erythro-3-Methylmalyl-CoA. L-erythro-3-Methylmalyl-CoA <=> 2-Methylfumaryl-CoA + H2O (R05076, EC 4.2.1.148). Catalysed by 2-methylfumaryl-CoA hydratase: Mnod_3627.
Step 9: L-erythro-3-Methylmalyl-CoA => Propanoyl-CoA + Glyoxylate. Propanoyl-CoA + Glyoxylate <=> L-erythro-3-Methylmalyl-CoA (R00934, EC 4.1.3.24). Catalysed by malyl-CoA/(S)-citramalyl-CoA lyase: Mnod_7119, Mnod_7178.
Step 10: Glyoxylate <=> L-Malyl-CoA. L-Malyl-CoA <=> Acetyl-CoA + Glyoxylate (R00473, EC 4.1.3.24). Catalysed by malyl-CoA/(S)-citramalyl-CoA lyase: Mnod_7119, Mnod_7178.
Step 11: L-Malyl-CoA => (S)-Malate. Reaction R10612. No gene is listed for this step.
Step 12: From the product of step 9: Propanoyl-CoA => (S)-Methylmalonyl-CoA. Reaction R01859 (Mnod_1878, Mnod_5510), as in step 1 of reaction sequence 1.
Step 13: (S)-Methylmalonyl-CoA => (R)-Methylmalonyl-CoA. Reaction R02765 (Mnod_4142), as in step 2 of reaction sequence 1.
Step 14: (R)-Methylmalonyl-CoA => Succinyl-CoA. Reaction R00833 (Mnod_4573, Mnod_5425), as in step 3 of reaction sequence 1.

## Reaction sequence 3 (genes listed for only part of it)
Step 1: D-Ribulose 1,5-bisphosphate => 2-Phosphoglycolate + 3-Phospho-D-glycerate. Reaction R03140. No gene is listed for this step.
Step 2: 2-Phosphoglycolate => Glycolate. 2-Phosphoglycolate + H2O <=> Glycolate + Orthophosphate (R01334, EC 3.1.3.18). Catalysed by phosphoglycolate phosphatase: Mnod_1296, Mnod_6360, Mnod_6944, Mnod_7122.
Step 3: Glycolate + Oxygen <=> Glyoxylate + Hydrogen peroxide (R00475, EC 1.1.3.15). Catalysed by glycolate dehydrogenase FAD-linked subunit: Mnod_4582; glycolate dehydrogenase FAD-binding subunit: Mnod_0677; glycolate dehydrogenase iron-sulfur subunit: Mnod_0680.
Step 4: Hydrogen peroxide => Oxygen. 2 Hydrogen peroxide <=> Oxygen + 2 H2O (R00009, EC 1.11.1.6). Catalysed by catalase: Mnod_5249, Mnod_6547.
Step 5: From the product of step 3: Glyoxylate + L-Glutamate => 2-Oxoglutarate + Glycine. Glycine + 2-Oxoglutarate <=> Glyoxylate + L-Glutamate (R00372, EC 2.6.1.44). Catalysed by alanine-glyoxylate transaminase / serine-glyoxylate transaminase / serine-pyruvate transaminase: Mnod_2767, Mnod_4911, Mnod_7112.
- Alternative to step 5: Glyoxylate => Glycine. L-Alanine + Glyoxylate <=> Pyruvate + Glycine (R00369, EC 2.6.1.44). Catalysed by alanine-glyoxylate transaminase / serine-glyoxylate transaminase / serine-pyruvate transaminase: Mnod_2767, Mnod_4911, Mnod_7112.
Step 6: Glycine => L-Serine. 5,10-Methylenetetrahydrofolate + Glycine + H2O <=> Tetrahydrofolate + L-Serine (R00945, EC 2.1.2.1). Catalysed by glycine hydroxymethyltransferase: Mnod_3404, Mnod_5297, Mnod_5869, Mnod_8588.
Step 7: L-Serine + Glyoxylate <=> Hydroxypyruvate + Glycine (R00588, EC 2.6.1.45). Catalysed by alanine-glyoxylate transaminase / serine-glyoxylate transaminase / serine-pyruvate transaminase: Mnod_2767, Mnod_4911, Mnod_7112.
Step 8: Hydroxypyruvate => D-Glycerate. D-Glycerate + NAD+ <=> Hydroxypyruvate + NADH + H+ (R01388, EC 1.1.1.26, 1.1.1.29, 1.1.1.81). Catalysed by glyoxylate reductase: Mnod_0378; glycerate dehydrogenase: Mnod_7113; glyoxylate/hydroxypyruvate reductase: Mnod_1511, Mnod_2906. Alternatively: D-Glycerate + NADP+ <=> Hydroxypyruvate + NADPH + H+ (R01392, EC 1.1.1.79, 1.1.1.81). Catalysed by glyoxylate/hydroxypyruvate reductase: Mnod_1511, Mnod_2906.
Step 9: D-Glycerate => 3-Phospho-D-glycerate. Reaction R01514. No gene is listed for this step.
Step 10: From the product of step 7: Glycine => Ammonia. Glycine + Tetrahydrofolate + NAD+ <=> 5,10-Methylenetetrahydrofolate + Ammonia + CO2 + NADH + H+ (R01221, EC 1.4.1.27). Catalysed by glycine cleavage system P protein (glycine dehydrogenase): Mnod_6033; dihydrolipoyl dehydrogenase: Mnod_1130, Mnod_6519, Mnod_7193; glycine cleavage system T protein (aminomethyltransferase): Mnod_6035; glycine cleavage system H protein: Mnod_6034.

## Reaction sequence 4 (genes listed for only part of it)
Step 1: Oxaloacetate + Acetyl-CoA <=> Citrate. Citrate + CoA <=> Acetyl-CoA + H2O + Oxaloacetate (R00351, EC 2.3.3.1). Catalysed by citrate synthase: Mnod_1524.
Step 2: Citrate <=> cis-Aconitate. Citrate <=> cis-Aconitate + H2O (R01325, EC 4.2.1.3). Catalysed by aconitate hydratase: Mnod_0174, Mnod_2774.
Step 3: cis-Aconitate <=> Isocitrate. Isocitrate <=> cis-Aconitate + H2O (R01900, EC 4.2.1.3). Catalysed by aconitate hydratase: Mnod_0174, Mnod_2774.
Step 4: Isocitrate => Oxalosuccinate. Isocitrate + NADP+ <=> Oxalosuccinate + NADPH + H+ (R01899, EC 1.1.1.42). Catalysed by isocitrate dehydrogenase: Mnod_4814.
Step 5: Oxalosuccinate => 2-Oxoglutarate. Oxalosuccinate <=> 2-Oxoglutarate + CO2 (R00268, EC 1.1.1.42). Catalysed by isocitrate dehydrogenase: Mnod_4814.
Step 6: 2-Oxoglutarate => L-Glutamate. L-Glutamate + NADP+ + H2O <=> 2-Oxoglutarate + Ammonia + NADPH + H+ (R00248, EC 1.4.1.3). Catalysed by glutamate dehydrogenase (NAD(P)+): Mnod_0895.
Step 7: L-Glutamate => L-threo-3-Methylaspartate. Reaction R00262. No gene is listed for this step.
Step 8: L-threo-3-Methylaspartate => Mesaconate. Reaction R03696. No gene is listed for this step.
Step 9: Mesaconate => 2-Methylfumaryl-CoA. Reaction R10904. No gene is listed for this step.
Step 10: 2-Methylfumaryl-CoA => L-erythro-3-Methylmalyl-CoA. Reaction R05076 (Mnod_3627), as in step 8 of reaction sequence 2.
Step 11: L-erythro-3-Methylmalyl-CoA => Glyoxylate. Reaction R00934 (Mnod_7119, Mnod_7178), as in step 9 of reaction sequence 2.
Step 12: Glyoxylate + Acetyl-CoA <=> L-Malyl-CoA. Reaction R00473 (Mnod_7119, Mnod_7178), as in step 10 of reaction sequence 2.
Step 13: L-Malyl-CoA => (S)-Malate. Reaction R10612. No gene is listed for this step.
Step 14: (S)-Malate <=> Oxaloacetate. (S)-Malate + NAD+ <=> Oxaloacetate + NADH + H+ (R00342, EC 1.1.1.37). Catalysed by malate dehydrogenase: Mnod_1123.

## Further reactions
- (S)-Malate <=> Glyoxylate. (S)-Malate + CoA <=> Acetyl-CoA + H2O + Glyoxylate (R00472, EC 2.3.3.9). Catalysed by malate synthase: Mnod_0188.
- Glyoxylate => 2-Hydroxy-3-oxopropanoate. 2 Glyoxylate <=> 2-Hydroxy-3-oxopropanoate + CO2 (R00013, EC 4.1.1.47). Catalysed by tartronate-semialdehyde synthase: Mnod_3087.
- Formate <=> CO2. Formate + NAD+ <=> H+ + CO2 + NADH (R00519, EC 1.17.1.9). Catalysed by formate dehydrogenase major subunit: Mnod_0255, Mnod_5226, Mnod_5278, Mnod_8358; formate dehydrogenase iron-sulfur subunit: Mnod_0256, Mnod_5279; formate dehydrogenase subunit delta: Mnod_0253; formate dehydrogenase subunit gamma: Mnod_0257, Mnod_5280; formate dehydrogenase beta subunit: Mnod_5227, Mnod_8359.
- Oxalyl-CoA => Formyl-CoA. Oxalyl-CoA <=> Formyl-CoA + CO2 (R01908, EC 4.1.1.8). Catalysed by oxalyl-CoA decarboxylase: Mnod_4838.
- Formyl-CoA => Oxalyl-CoA + Formate. Formyl-CoA + Oxalate <=> Formate + Oxalyl-CoA (R07290, EC 2.8.3.16). Catalysed by formyl-CoA transferase: Mnod_4823, Mnod_4840, Mnod_8713.
- (S)-Malate => L-Malyl-CoA. ATP + (S)-Malate + CoA <=> ADP + Orthophosphate + L-Malyl-CoA (R01256, EC 6.2.1.9). Catalysed by malate-CoA ligase subunit alpha: Mnod_7117; malate-CoA ligase subunit beta: Mnod_7116.
- Glycolate <=> Glyoxylate. Glycolate + NADP+ <=> Glyoxylate + NADPH + H+ (R00465, EC 1.1.1.79). Catalysed by glyoxylate/hydroxypyruvate reductase: Mnod_1511, Mnod_2906.
- Glycolate => Glyoxylate. Glycolate + Acceptor <=> Glyoxylate + Reduced acceptor (R00476, EC 1.1.99.14). Catalysed by glycolate dehydrogenase FAD-linked subunit: Mnod_4582; glycolate dehydrogenase FAD-binding subunit: Mnod_0677; glycolate dehydrogenase iron-sulfur subunit: Mnod_0680.
- Glycolate <=> Glyoxylate. Glycolate + NAD+ <=> Glyoxylate + NADH + H+ (R00717, EC 1.1.1.26, 1.1.1.29). Catalysed by glyoxylate reductase: Mnod_0378; glycerate dehydrogenase: Mnod_7113.
- L-Glutamate => L-Glutamine. ATP + L-Glutamate + Ammonia <=> ADP + Orthophosphate + L-Glutamine (R00253, EC 6.3.1.2). Catalysed by glutamine synthetase: Mnod_3383, Mnod_4507, Mnod_7410, Mnod_8463.
- Hydroxypyruvate <=> 2-Hydroxy-3-oxopropanoate (R01394, EC 5.3.1.22). Catalysed by hydroxypyruvate isomerase: Mnod_3088.
- D-Glycerate <=> 2-Hydroxy-3-oxopropanoate. D-Glycerate + NAD+ <=> 2-Hydroxy-3-oxopropanoate + NADH + H+ (R01745, EC 1.1.1.60). Catalysed by 2-hydroxy-3-oxopropionate reductase: Mnod_3089, Mnod_6898, Mnod_7094, Mnod_8654.
- D-Glycerate <=> 2-Hydroxy-3-oxopropanoate. D-Glycerate + NADP+ <=> 2-Hydroxy-3-oxopropanoate + NADPH + H+ (R01747, EC 1.1.1.60). Catalysed by 2-hydroxy-3-oxopropionate reductase: Mnod_3089, Mnod_6898, Mnod_7094, Mnod_8654.
- D-Glycerate => 2-Phospho-D-glycerate. D-Glycerate + ATP <=> 2-Phospho-D-glycerate + ADP (R08572, EC 2.7.1.165). Catalysed by glycerate 2-kinase: Mnod_0654, Mnod_5964.
- Acetate => Acetyl-CoA. ATP + Acetate + CoA <=> AMP + Diphosphate + Acetyl-CoA (R00235, EC 6.2.1.1). Catalysed by acetyl-CoA synthetase: Mnod_1158, Mnod_3983, Mnod_4783, Mnod_5208.
- (R,R)-Tartaric acid <=> Oxaloacetate. (R,R)-Tartaric acid <=> Oxaloacetate + H2O (R00339, EC 4.2.1.32). Catalysed by L(+)-tartrate dehydratase alpha subunit: Mnod_8669; L(+)-tartrate dehydratase beta subunit: Mnod_8668.
- 4-Hydroxy-2-oxoglutarate <=> Pyruvate + Glyoxylate (R00470, EC 4.1.3.42). Catalysed by 2-dehydro-3-deoxyphosphogluconate aldolase / (4S)-4-hydroxy-2-oxoglutarate aldolase: Mnod_4545.
- N-Formylderivatives => Formate. N-Formyl-L-glutamate + H2O <=> Formate + L-Glutamate (R00525, EC 3.5.1.68). Catalysed by N-formylglutamate deformylase: Mnod_1037.
- meso-Tartaric acid <=> 2-Hydroxy-3-oxosuccinate. meso-Tartaric acid + NAD+ <=> 2-Hydroxy-3-oxosuccinate + NADH + H+ (R02545, EC 1.1.1.93). Catalysed by tartrate dehydrogenase/decarboxylase / D-malate dehydrogenase: Mnod_1445, Mnod_5811.
- (R,R)-Tartaric acid <=> 2-Hydroxy-3-oxosuccinate. (R,R)-Tartaric acid + NAD+ <=> 2-Hydroxy-3-oxosuccinate + NADH + H+ (R06180, EC 1.1.1.93). Catalysed by tartrate dehydrogenase/decarboxylase / D-malate dehydrogenase: Mnod_1445, Mnod_5811.

## Compounds on the reference map, across all species
Oxygen; CO2; Ammonia; Pyruvate; Acetyl-CoA; L-Glutamate; 2-Oxoglutarate; Hydrogen peroxide; Acetate; Oxaloacetate; Glycine; Succinate; Glyoxylate; L-Aspartate; Formate; L-Glutamine; L-Serine; Succinyl-CoA; Propanoyl-CoA; Glycerone phosphate; Butanoyl-CoA; (S)-Malate; Citrate; Glycolate; Hydroxypyruvate; 3-Phospho-D-glycerate; Oxalate; D-Glycerate; Glycolaldehyde; Isocitrate; Oxalyl-CoA; Acetoacetyl-CoA; cis-Aconitate; meso-Tartaric acid; 2-Phospho-D-glycerate; (S)-Methylmalonyl-CoA; Formyl-CoA; Crotonoyl-CoA; Pentanoyl-CoA; (R,R)-Tartaric acid; Dihydroxyfumarate; 2-Phosphoglycolate; 4-Hydroxy-2-oxoglutarate; 2-Hydroxy-3-oxopropanoate; D-Ribulose 1,5-bisphosphate; (R)-Methylmalonyl-CoA; Ethylene glycol; Mesaconate; 3-Ethylmalate; 3-Oxalomalate; 3-Propylmalate; Formyl phosphate; 2-Hydroxy-3-oxoadipate; 2-Hydroxy-3-oxosuccinate; trans-2,3-Epoxysuccinate; (R)-3-Hydroxybutanoyl-CoA; L-threo-3-Methylaspartate; L-Malyl-CoA; Iminoaspartate; L-erythro-3-Methylmalyl-CoA; 2-Methylfumaryl-CoA; N-Formylderivatives; (2S)-Ethylmalonyl-CoA; (2S)-Methylsuccinyl-CoA; D-erythro-3-Hydroxyaspartate; (2R)-Ethylmalonyl-CoA; D-Ribulose 1-phosphate

Name of this pathway: Glyoxylate and dicarboxylate metabolism - Methylobacterium nodulans
KEGG pathway mno00630
Class: Metabolism > Carbohydrate metabolism

## Modules complete in this genome
- Propanoyl-CoA metabolism, propanoyl-CoA => succinyl-CoA (M00741)
- Glycine cleavage system (M00621)

## Related pathways
- Glycolysis / Gluconeogenesis; Citrate cycle (TCA cycle); Pentose phosphate pathway; Ascorbate and aldarate metabolism; Fatty acid degradation; Purine metabolism; Alanine, aspartate and glutamate metabolism; Glycine, serine and threonine metabolism; Cysteine and methionine metabolism; Pyruvate metabolism; Carbon fixation by Calvin cycle; Vitamin B6 metabolism; Nitrogen metabolism
